Organism: Flavobacterium sediminis. Proteins placed by automatic annotation (unreviewed entries).

Sub-pathway: (S)-dihydroorotate from bicarbonate
Step 1 of 3: carbamoyl-phosphate synthase (glutamine-hydrolyzing) (EC 6.3.5.5); glutaminase (EC 3.5.1.2). Genes: carA (DI487_03825, A0A2U8QSJ8)
  hydrogencarbonate + L-glutamine + 2 ATP + H2O = carbamoyl phosphate + L-glutamate + 2 ADP + phosphate + 2 H(+) [RHEA:18633]
  L-glutamine + H2O = L-glutamate + NH4(+) [RHEA:15889]
Step 2 of 3: aspartate carbamoyltransferase (EC 2.1.3.2). Genes: pyrB (DI487_00350, A0A2U8QQY2)
  carbamoyl phosphate + L-aspartate = N-carbamoyl-L-aspartate + phosphate + H(+) [RHEA:20013]

Sub-pathway: orotate from (S)-dihydroorotate (quinone route)
Step 1 of 1: dihydroorotate dehydrogenase (quinone) (EC 1.3.5.2). Genes: pyrD (DI487_13585, A0A2U8QX47)
  (S)-dihydroorotate + a quinone = orotate + a quinol [RHEA:30187]

Sub-pathway: UMP from orotate
Step 1 of 2: orotate phosphoribosyltransferase (EC 2.4.2.10). Genes: pyrE (DI487_14070, A0A2U8QXS7)
  orotidine 5'-phosphate + diphosphate = orotate + 5-phospho-alpha-D-ribose 1-diphosphate [RHEA:10380]
Step 2 of 2: orotidine-5'-phosphate decarboxylase (EC 4.1.1.23). Genes: pyrF (DI487_01800, A0A2U8QRE4)
  orotidine 5'-phosphate + H(+) = UMP + CO2 [RHEA:11596]

Pathway: UMP biosynthesis via de novo pathway (pyrimidine metabolism) in Flavobacterium sediminis.
